# Protein translocation > mitochondrion > inner mitochondrion membrane TIM translocation system > regulatory channel opening component Tim50

Organism: Oryza sativa Japonica Group
Source: MapMan bin assignment (MapMan store resource 541)

Genes assigned to this bin (2):
- LOC4339299 (mitochondrial import inner membrane translocase subunit TIM50)
- LOC4327028 (mitochondrial import inner membrane translocase subunit TIM50)

Identifier: 23.2.2.3
Parent bin: Protein translocation > mitochondrion > inner mitochondrion membrane TIM translocation system
